Pathway: ABC transporters - Hippoglossus stenolepis (Pacific halibut)
KEGG pathway hsp02010
Organism: Hippoglossus stenolepis (Pacific halibut) (Eukaryotes > Animals > Fishes > other Teleostei)
Genes are placed on KEGG's reference pathway by orthology. The organism may not use every step.
Class: Environmental Information Processing > Membrane transport

The ATP-binding cassette (ABC) transporters form one of the largest known protein families, and are widespread in bacteria, archaea, and eukaryotes. They couple ATP hydrolysis to active transport of a wide variety of substrates such as ions, sugars, lipids, sterols, peptides, proteins, and drugs. The structure of a prokaryotic ABC transporter usually consists of three components; typically two integral membrane proteins each having six transmembrane segments, two peripheral proteins that bind and hydrolyze ATP, and a periplasmic (or lipoprotein) substrate-binding protein. Many of the genes for the three components form operons as in fact observed in many bacterial and archaeal genomes. On the other hand, in a typical eukaryotic ABC transporter, the membrane spanning protein and the ATP-binding protein are fused, forming a multi-domain protein with the membrane-spanning domain (MSD) and the nucleotide-binding domain (NBD).

## Genes
* cftr (118110114): cystic fibrosis transmembrane conductance regulator [K05031; EC 5.6.1.6]
* abcc8 (118109292): ATP-binding cassette sub-family C member 8 isoform X1 [K05032]
* abcc9 (118101422): ATP-binding cassette sub-family C member 9 [K05033]
* 118102796: phospholipid-transporting ATPase ABCA1 [K05641]
* abca1b (118112351): phospholipid-transporting ATPase ABCA1b isoform X1 [K05641]
* 118115595: phospholipid-transporting ATPase ABCA1 [K05641]
* abca7 (118120801): phospholipid-transporting ATPase ABCA1 isoform X1 [K05641]
* abca2 (118115035): ATP-binding cassette sub-family A member 2 isoform X1 [K05642]
* abca3b (118122903): phospholipid-transporting ATPase ABCA3 [K05643]
* 118098777: retinal-specific phospholipid-transporting ATPase ABCA4 isoform X1 [K05644]
* 118118246: retinal-specific phospholipid-transporting ATPase ABCA4 isoform X1 [K05644]
* abca12 (118120211): glucosylceramide transporter ABCA12 [K05646]
* abca5 (118100716): ATP-binding cassette sub-family A member 5 isoform X1 [K05648]
* tap1 (118114170): antigen peptide transporter 1 [K05653; EC 7.4.2.14]
* tap2t (118100213): antigen peptide transporter 2 [K05654; EC 7.4.2.14]
* tap2a (118124593): antigen peptide transporter 2a [K05654; EC 7.4.2.14]
* abcb8 (118118241): mitochondrial potassium channel ATP-binding subunit [K05655]
* abcb9 (118115575): ATP-binding cassette sub-family B member 9 [K05656]
* abcb10 (118120837): ATP-binding cassette sub-family B member 10, mitochondrial [K05657]
* abcb4 (118113676): ATP-binding cassette, sub-family B (MDR/TAP), member 4 [K05658; EC 7.6.2.2]
* abcb6a (118103333): ATP-binding cassette sub-family B member 6 [K05661]
* abcb6b (118120321): ATP-binding cassette sub-family B member 6 [K05661]
* abcb7 (118111940): iron-sulfur clusters transporter ABCB7, mitochondrial [K05662]
* 118103200: bile salt export pump [K05664]
* 118120005: bile salt export pump [K05664]
* abcc6a (118121485): multidrug resistance-associated protein 1 [K05665; EC 7.6.2.3]
* abcc2 (118119440): canalicular multispecific organic anion transporter 1 [K05666]
* abcc3 (118100368): ATP-binding cassette sub-family C member 3 isoform X1 [K05667]
* wu:fb13g09 (118112178): ATP-binding cassette sub-family C member 5 isoform X1 [K05668]
* 118103202: LOW QUALITY PROTEIN: ATP-binding cassette sub-family C member 4 [K05673]
* 118103203: ATP-binding cassette sub-family C member 4 [K05673]
* 118119815: ATP-binding cassette sub-family C member 4 isoform X1 [K05673]
* abcc10 (118098265): ATP-binding cassette sub-family C member 10 isoform X1 [K05674]
* abcd1 (118111314): LOW QUALITY PROTEIN: ATP-binding cassette sub-family D member 1 [K05675; EC 7.6.2.4]
* 118101628: ATP-binding cassette sub-family D member 2 [K05676; EC 7.6.2.4]
* abcd3a (118098479): ATP-binding cassette sub-family D member 3a isoform X1 [K05677; EC 7.6.2.4]
* abcd4 (118099254): ATP-binding cassette sub-family D member 4 [K05678; EC 7.6.2.8]
* abcg1 (118105991): ATP-binding cassette sub-family G member 1 isoform X1 [K05679]
* 118106260: ATP-binding cassette sub-family G member 4 [K05680]
* abcg4a (118121726): ATP-binding cassette sub-family G member 4 [K05680]
* abcg2d (118101334): broad substrate specificity ATP-binding cassette transporter ABCG2d [K05681]
* abcg2a (118103030): broad substrate specificity ATP-binding cassette transporter ABCG2 isoform X1 [K05681]
* abcg2b (118121760): broad substrate specificity ATP-binding cassette transporter ABCG2b [K05681]
* abcg5 (118118594): ATP-binding cassette sub-family G member 5 [K05683]
* abcg8 (118119100): ATP-binding cassette sub-family G member 8 isoform X1 [K05684]
